Glycerolipid metabolism - Anaerocolumna sedimenticola
KEGG pathway anr00561
Organism: Anaerocolumna sedimenticola (Prokaryotes > Bacteria > Clostridia > Anaerocolumna)
Derived from the reference map by orthology, which does not show that the pathway is active here.
Class: Metabolism > Lipid metabolism

Reactions
* 1-Acyl-sn-glycerol 3-phosphate => Phosphatidate. Phosphatidate + CoA <=> 1-Acyl-sn-glycerol 3-phosphate + Acyl-CoA (R02241, EC 2.3.1.51). Catalysed by 1-acyl-sn-glycerol-3-phosphate acyltransferase: Ana3638_06145, Ana3638_07085.
* Glycerol => sn-Glycerol 3-phosphate. ATP + Glycerol <=> ADP + sn-Glycerol 3-phosphate (R00847, EC 2.7.1.30). Catalysed by glycerol kinase: glpK (Ana3638_05140), glpK (Ana3638_16350).
* Acyl phosphate + sn-Glycerol 3-phosphate => 1-Acyl-sn-glycerol 3-phosphate. Acyl phosphate + sn-Glycerol 3-phosphate <=> 1-Acyl-sn-glycerol 3-phosphate + Orthophosphate (R12241, EC 2.3.1.275). Catalysed by acyl phosphate:glycerol-3-phosphate acyltransferase: plsY (Ana3638_16745), Ana3638_20710.
* Diglucosyldiacylglycerol => Glycerophosphoglycoglycerolipid. Phosphatidylglycerol + Diglucosyldiacylglycerol <=> 1,2-Diacyl-sn-glycerol + Glycerophosphoglycoglycerolipid (R05081, EC 2.7.8.20). Catalysed by lipoteichoic acid synthase: Ana3638_02915.
* Digalactosyl-diacylglycerol => 1,2-Diacyl-3-beta-D-galactosyl-sn-glycerol. Digalactosyl-diacylglycerol + H2O <=> 1,2-Diacyl-3-beta-D-galactosyl-sn-glycerol + D-Galactose (R04470, EC 3.2.1.22). Catalysed by alpha-galactosidase: melA (Ana3638_17035); alpha-galactosidase: Ana3638_01260, Ana3638_05765, Ana3638_13910, Ana3638_22145, Ana3638_24540.
* alpha-Kojibiosyldiacylglycerol => Glycerophosphoglycoglycerolipid. Phosphatidylglycerol + alpha-Kojibiosyldiacylglycerol <=> 1,2-Diacyl-sn-glycerol + Glycerophosphoglycoglycerolipid (R10849, EC 2.7.8.20). Catalysed by lipoteichoic acid synthase: Ana3638_02915.
* D-Glyceraldehyde <=> D-Glycerate. D-Glyceraldehyde + NAD+ + H2O <=> D-Glycerate + NADH + H+ (R01752, EC 1.2.1.3). Catalysed by aldehyde dehydrogenase (NAD+): Ana3638_01315.
* D-Glycerate => 2-Phospho-D-glycerate. D-Glycerate + ATP <=> 2-Phospho-D-glycerate + ADP (R08572, EC 2.7.1.165). Catalysed by glycerate 2-kinase: Ana3638_01495, Ana3638_13750.
* Glycerol <=> D-Glyceraldehyde. Glycerol + NADP+ <=> D-Glyceraldehyde + NADPH + H+ (R01041, EC 1.1.1.2). Catalysed by alcohol dehydrogenase (NADP+): Ana3638_08815.
* Acyl-[acyl-carrier protein] => Acyl phosphate. Acyl-[acyl-carrier protein] + Orthophosphate <=> Acyl phosphate + Acyl-carrier protein (R12240, EC 2.3.1.274). Catalysed by phosphate acyltransferase: plsX (Ana3638_16575).
